N-acetylneuraminate degradation in Streptomyces scopuliridis RB72

Class: Amino-sugar metabolism. Proteins placed by automatic annotation (unreviewed entries).

Sub-pathway: D-fructose 6-phosphate from N-acetylneuraminate
Step 5 of 5: glucosamine-6-phosphate deaminase (EC 3.5.99.6). Genes: nagB (Y717_18090, A0A2T7TEJ0)
  alpha-D-glucosamine 6-phosphate + H2O = beta-D-fructose 6-phosphate + NH4(+) [RHEA:12172]
